Valine, leucine and isoleucine degradation - Roseobacter ponti
KEGG pathway rpon00280
Organism: Roseobacter ponti (Prokaryotes > Bacteria > Alphaproteobacteria > Roseobacter)
Genes are placed on KEGG's reference pathway by orthology. The organism may not use every step.
Class: Metabolism > Amino acid metabolism

[Propanoyl-CoA metabolism, propanoyl-CoA => succinyl-CoA (module M00741, complete in this genome)]
Step 1: Propanoyl-CoA => (S)-Methylmalonyl-CoA. ATP + Propanoyl-CoA + HCO3- <=> ADP + Orthophosphate + (S)-Methylmalonyl-CoA (R01859, EC 6.4.1.3). Catalysed by propionyl-CoA carboxylase alpha subunit: G3256_04535; propionyl-CoA carboxylase beta subunit: G3256_04500.
Step 2: (S)-Methylmalonyl-CoA <=> (R)-Methylmalonyl-CoA. (R)-Methylmalonyl-CoA <=> (S)-Methylmalonyl-CoA (R02765, EC 5.1.99.1). Catalysed by methylmalonyl-CoA/ethylmalonyl-CoA epimerase: mce (G3256_02020).
Step 3: (R)-Methylmalonyl-CoA <=> Succinyl-CoA (R00833, EC 5.4.99.2). Catalysed by methylmalonyl-CoA mutase: scpA (G3256_04550).

[Leucine degradation, leucine => acetoacetate + acetyl-CoA (module M00036, partly present)]
Step 1: L-Leucine <=> 4-Methyl-2-oxopentanoate. L-Leucine + 2-Oxoglutarate <=> 4-Methyl-2-oxopentanoate + L-Glutamate (R01090, EC 2.6.1.42). Catalysed by branched-chain amino acid aminotransferase: G3256_15175, G3256_17930, G3256_18130.
Step 2: 4-Methyl-2-oxopentanoate + Enzyme N6-(lipoyl)lysine => [Dihydrolipoyllysine-residue (2-methylpropanoyl)transferase] S-(3-methylbutanoyl)dihydrolipoyllysine. Reaction R07601 then R07602. No gene is listed for this step.
Step 3: [Dihydrolipoyllysine-residue (2-methylpropanoyl)transferase] S-(3-methylbutanoyl)dihydrolipoyllysine => 3-Methylbutanoyl-CoA + Enzyme N6-(dihydrolipoyl)lysine. Reaction R04097. No gene is listed for this step.
Step 4: Enzyme N6-(dihydrolipoyl)lysine => Enzyme N6-(lipoyl)lysine. Enzyme N6-(dihydrolipoyl)lysine + NAD+ <=> Enzyme N6-(lipoyl)lysine + NADH + H+ (R07618, EC 1.8.1.4). Catalysed by dihydrolipoyl dehydrogenase: lpdA (G3256_10060), lpdA (G3256_15450).
Step 5: From the product of step 3: 3-Methylbutanoyl-CoA => 3-Methylcrotonyl-CoA. 3-Methylbutanoyl-CoA + FAD <=> 3-Methylcrotonyl-CoA + FADH2 (R04095, EC 1.3.8.4, 1.3.8.7). Catalysed by acyl-CoA dehydrogenase: G3256_00140, G3256_04705, G3256_13875, G3256_17975; isovaleryl-CoA dehydrogenase: G3256_06530.
Step 6: 3-Methylcrotonyl-CoA => 3-Methylglutaconyl-CoA. ATP + 3-Methylcrotonyl-CoA + HCO3- <=> ADP + Orthophosphate + 3-Methylglutaconyl-CoA (R04138, EC 6.4.1.4). Catalysed by 3-methylcrotonyl-CoA carboxylase alpha subunit: G3256_06550; 3-methylcrotonyl-CoA carboxylase beta subunit: G3256_06545.
Step 7: 3-Methylglutaconyl-CoA <=> (S)-3-Hydroxy-3-methylglutaryl-CoA. (S)-3-Hydroxy-3-methylglutaryl-CoA <=> 3-Methylglutaconyl-CoA + H2O (R02085, EC 4.2.1.18). Catalysed by methylglutaconyl-CoA hydratase: G3256_06565.
Step 8: (S)-3-Hydroxy-3-methylglutaryl-CoA => Acetoacetate. (S)-3-Hydroxy-3-methylglutaryl-CoA <=> Acetyl-CoA + Acetoacetate (R01360, EC 4.1.3.4). Catalysed by hydroxymethylglutaryl-CoA lyase: G3256_06560.

[Further reactions]
* (S)-2-Methylbutanoyl-CoA => 2-Methylbut-2-enoyl-CoA. (S)-2-Methylbutanoyl-CoA + Acceptor <=> 2-Methylbut-2-enoyl-CoA + Reduced acceptor (R03172, EC 1.3.8.7). Catalysed by acyl-CoA dehydrogenase: G3256_00140, G3256_04705, G3256_13875, G3256_17975.
* 2-Methylbut-2-enoyl-CoA => (2S,3S)-3-Hydroxy-2-methylbutanoyl-CoA. (2S,3S)-3-Hydroxy-2-methylbutanoyl-CoA <=> 2-Methylbut-2-enoyl-CoA + H2O (R04204, EC 4.2.1.17). Catalysed by 3-hydroxyacyl-CoA dehydrogenase / enoyl-CoA hydratase / 3-hydroxybutyryl-CoA epimerase: G3256_13895.
* (2S,3S)-3-Hydroxy-2-methylbutanoyl-CoA <=> 2-Methylacetoacetyl-CoA. (2S,3S)-3-Hydroxy-2-methylbutanoyl-CoA + NAD+ <=> 2-Methylacetoacetyl-CoA + NADH + H+ (R04203, EC 1.1.1.35). Catalysed by 3-hydroxyacyl-CoA dehydrogenase / enoyl-CoA hydratase / 3-hydroxybutyryl-CoA epimerase: G3256_13895.
* Acetyl-CoA <=> Acetoacetyl-CoA. 2 Acetyl-CoA <=> CoA + Acetoacetyl-CoA (R00238, EC 2.3.1.9). Catalysed by acetyl-CoA C-acetyltransferase: G3256_01345, G3256_13885, G3256_14365, G3256_18535.
* 2-Methylpropanoyl-CoA => 2-Methylprop-2-enoyl-CoA. 2-Methylpropanoyl-CoA + Acceptor <=> 2-Methylprop-2-enoyl-CoA + Reduced acceptor (R02661, EC 1.3.8.7). Catalysed by acyl-CoA dehydrogenase: G3256_00140, G3256_04705, G3256_13875, G3256_17975.
* 2-Methylprop-2-enoyl-CoA => (S)-3-Hydroxyisobutyryl-CoA. 2-Methylprop-2-enoyl-CoA + H2O <=> (S)-3-Hydroxyisobutyryl-CoA (R04224, EC 4.2.1.17). Catalysed by 3-hydroxyacyl-CoA dehydrogenase / enoyl-CoA hydratase / 3-hydroxybutyryl-CoA epimerase: G3256_13895.
* (S)-3-Hydroxyisobutyrate <=> (S)-Methylmalonate semialdehyde. (S)-3-Hydroxyisobutyrate + NAD+ <=> (S)-Methylmalonate semialdehyde + NADH + H+ (R05066, EC 1.1.1.31). Catalysed by 3-hydroxyisobutyrate dehydrogenase: G3256_09100, G3256_10475.
* (S)-Methylmalonate semialdehyde => Methylmalonate. (S)-Methylmalonate semialdehyde + NAD+ + H2O <=> Methylmalonate + NADH + H+ (R03869, EC 1.2.1.3). Catalysed by aldehyde dehydrogenase (NAD+): G3256_01400, G3256_01540, G3256_17105.
* Methylmalonate => (R)-Methylmalonyl-CoA. Methylmalonate + CoA + ATP <=> (R)-Methylmalonyl-CoA + AMP + Diphosphate (R03383, EC 6.2.1.-). Catalysed by malonyl-CoA/methylmalonyl-CoA synthetase: G3256_04055.
* 3-Methylcrotonyl-CoA <=> 3-Hydroxyisovaleryl-CoA. 3-Hydroxyisovaleryl-CoA <=> 3-Methylcrotonyl-CoA + H2O (R04137, EC 4.2.1.17). Catalysed by 3-hydroxyacyl-CoA dehydrogenase / enoyl-CoA hydratase / 3-hydroxybutyryl-CoA epimerase: G3256_13895.
* Acetoacetate <=> Acetoacetyl-CoA. Succinyl-CoA + Acetoacetate <=> Succinate + Acetoacetyl-CoA (R00410, EC 2.8.3.5). Catalysed by 3-oxoacid CoA-transferase subunit A: G3256_05025; 3-oxoacid CoA-transferase subunit B: G3256_05015.
* L-Valine <=> 3-Methyl-2-oxobutanoic acid. L-Valine + 2-Oxoglutarate <=> 3-Methyl-2-oxobutanoic acid + L-Glutamate (R01214, EC 2.6.1.42). Catalysed by branched-chain amino acid aminotransferase: G3256_15175, G3256_17930, G3256_18130.
* 2-Methyl-3-oxopropanoate => Propanoyl-CoA. 2-Methyl-3-oxopropanoate + CoA + NAD+ <=> Propanoyl-CoA + CO2 + NADH + H+ (R00922, EC 1.2.1.27). Catalysed by malonate-semialdehyde dehydrogenase (acetylating) / methylmalonate-semialdehyde dehydrogenase: G3256_10025, G3256_12510.
* L-Isoleucine <=> (S)-3-Methyl-2-oxopentanoic acid. L-Isoleucine + 2-Oxoglutarate <=> (S)-3-Methyl-2-oxopentanoic acid + L-Glutamate (R02199, EC 2.6.1.42). Catalysed by branched-chain amino acid aminotransferase: G3256_15175, G3256_17930, G3256_18130.
* L-3-Aminoisobutanoate <=> (S)-Methylmalonate semialdehyde. L-3-Aminoisobutanoate + 2-Oxoglutarate <=> (S)-Methylmalonate semialdehyde + L-Glutamate (R04188, EC 2.6.1.22). Catalysed by 4-aminobutyrate aminotransferase / (S)-3-amino-2-methylpropionate transaminase / 5-aminovalerate transaminase: gabT (G3256_18835).

[Modules complete in this genome]
* Propanoyl-CoA metabolism, propanoyl-CoA => succinyl-CoA (M00741)
